Polypeptide chain elongation in Nitratireductor pacificus pht-3B

Class: Protein biosynthesis. Proteins placed by automatic annotation (unreviewed entries).

Other members. Genes: efp (NA2_10528, K2LM96)
